Betaine biosynthesis via choline pathway in Saccharomonospora viridis DSM 43017

Class: Amine and polyamine biosynthesis. Proteins placed by automatic annotation (unreviewed entries).

Sub-pathway: betaine aldehyde from choline (cytochrome c reductase route)
Step 1 of 1: choline dehydrogenase (EC 1.1.99.1). Genes: Svir_31690 (C7MYQ3)
  choline + A = betaine aldehyde + AH2 [RHEA:17433]
